A KEGG organism pathway
Organism: Trichoplusia ni (cabbage looper) (Eukaryotes > Animals > Insects > Lepidoptera)
Genes are placed on KEGG's reference pathway by orthology. The organism may not use every step.

Reaction sequence 1
1. [Protein]-L-serine => (Xyl)1 (Ser)1. UDP-D-xylose + [Protein]-L-serine <=> UDP + G00154 (R05925, EC 2.4.2.26). Catalysed by protein xylosyltransferase: oxt (113495808).
2. (Xyl)1 (Ser)1 => (Gal)1 (Xyl)1 (Ser)1. UDP-D-galactose + G00154 <=> UDP + G00155 (R05926, EC 2.4.1.133). Catalysed by xylosylprotein 4-beta-galactosyltransferase: 113495145.
3. (Gal)1 (Xyl)1 (Ser)1 => (Gal)2 (Xyl)1 (Ser)1. UDP-D-galactose + G00155 <=> UDP + G00156 (R05927, EC 2.4.1.134). Catalysed by galactosylxylosylprotein 3-beta-galactosyltransferase: beta3GalTII (113493565).
4. (Gal)2 (Xyl)1 (Ser)1 => (Gal)2 (GlcA)1 (Xyl)1 (Ser)1. UDP-D-glucuronate + G00156 <=> UDP + G00157 (R05928, EC 2.4.1.135). Catalysed by galactosylgalactosylxylosylprotein 3-beta-glucuronosyltransferase 3: GlcAT-I (113495713).

Reaction sequence 2 (genes listed for only part of it)
1. (Gal)2 (GlcA)1 (Xyl)1 (Ser)1 => (Gal)2 (GalNAc)1 (GlcA)1 (Xyl)1 (Ser)1. Reaction R05929. No gene is listed for this step.
2. (Gal)2 (GalNAc)1 (GlcA)1 (Xyl)1 (Ser)1 => (Gal)2 (GalNAc)1 (GlcA)2 (Xyl)1 (Ser)1. UDP-D-glucuronate + G00158 <=> UDP + G00159 (R05931, EC 2.4.1.226). Catalysed by chondroitin polymerizing factor: Chpf (113493714); chondroitin sulfate synthase: Chsy (113503593).
3. (Gal)2 (GalNAc)1 (GlcA)2 (Xyl)1 (Ser)1 => (Gal)2 (GalNAc)2 (GlcA)2 (Xyl)1 (Ser)1. UDP-N-acetyl-D-galactosamine + G00159 <=> UDP + G00160 (R05932, EC 2.4.1.175). Catalysed by chondroitin polymerizing factor: Chpf; chondroitin sulfate synthase: Chsy.

Other genes on the map
- 113493162: carbohydrate sulfotransferase 11 [K01017; EC 2.8.2.5]

Compounds on the reference map, across all species
3'-Phosphoadenylyl sulfate; Adenosine 3',5'-bisphosphate; Chondroitin; Dermatan; [Protein]-L-serine; (Xyl)1 (Ser)1; (Gal)1 (Xyl)1 (Ser)1; (Gal)2 (Xyl)1 (Ser)1; (Gal)2 (GlcA)1 (Xyl)1 (Ser)1; (Gal)2 (GalNAc)1 (GlcA)1 (Xyl)1 (Ser)1; (Gal)2 (GalNAc)1 (GlcA)2 (Xyl)1 (Ser)1; (Gal)2 (GalNAc)2 (GlcA)2 (Xyl)1 (Ser)1

Name of this pathway: Glycosaminoglycan biosynthesis - chondroitin sulfate / dermatan sulfate - Trichoplusia ni (cabbage looper)
KEGG pathway tnl00532
Class: Metabolism > Glycan biosynthesis and metabolism

Glycosaminoglycans (GAGs) are linear polysaccharide chains consisting of repeating disaccharide units and form proteglycans by covalently attaching to their core proteins. Chondroitin sulfate (CS) is a glycosaminoglycan with the disaccharide unit of beta-D-galactosamine (GalNAc) and beta-D-glucuronic acid (GlcA), and often modified with ester-linked sulfate at certain positions. Dermatan sulfate (DS) is a modified form of CS, in which a portion of D-glucuronate residues is epimerized to L-iduronates (IdoA). CS and DS are linked to serine residues in core proteins via a linkage tetrasaccharide formed by the transfer of xylose and three more residues. The assembly process of CS is initiated by transferring GalNAc residue to the linkage tetrasaccharide. The polymerization is catalyzed by bifunctional enzymes (chondroitin synthases) possessing both beta 1,3 glucuronosyltransferase and beta 1,4 N-acetylgalactosaminyltransferase activities. Chondroitin polymerization also requires the action of the chondroitin polymerizing factor. There are various O-sulfation patterns in CS and DS, where 4-O sulfation and 6-O sulfation of GalNAc and 2-O-sulfation of the uronic acids (GlcA / IdoA) are mainly found.

Modules complete in this genome
- Glycosaminoglycan biosynthesis, linkage tetrasaccharide (M00057)

Related pathways
- Glycosaminoglycan degradation
